# DNA damage response > base excision repair (BER) > oxoguanine DNA glycosylase (OGG1)

Organism: Brassica rapa
Source: MapMan bin assignment (PLAZA 5.0)

Genes assigned to this bin (1):
- BraA06t24872Z

Identifier: 14.5.2
Parent bin: DNA damage response > base excision repair (BER)
